A KEGG organism pathway
Organism: Leishmania major (Eukaryotes > Protists > Euglenozoa > Kinetoplasts)
The steps and any description are KEGG's general ones. This genome's genes are matched to them by orthology.

Reactions
Nicotinate D-ribonucleotide <=> Deamino-NAD+. ATP + Nicotinate D-ribonucleotide <=> Diphosphate + Deamino-NAD+ (R03005, EC 2.7.7.1, 2.7.7.18). Catalysed by nicotinamide mononucleotide adenylyltransferase: LMJF_17_1340.
Deamino-NAD+ => NAD+. ATP + Deamino-NAD+ + L-Glutamine + H2O <=> AMP + Diphosphate + NAD+ + L-Glutamate (R00257, EC 6.3.5.1). Catalysed by NAD+ synthase (glutamine-hydrolysing): LMJF_32_1670.
Succinate semialdehyde => Succinate. Succinate semialdehyde + NAD+ + H2O <=> Succinate + NADH + H+ (R00713, EC 1.2.1.16). Catalysed by succinate-semialdehyde dehydrogenase / glutarate-semialdehyde dehydrogenase: LMJF_36_1760.
Succinate semialdehyde => Succinate. Succinate semialdehyde + NADP+ + H2O <=> Succinate + NADPH + H+ (R00714, EC 1.2.1.16, 1.2.1.79). Catalysed by succinate-semialdehyde dehydrogenase / glutarate-semialdehyde dehydrogenase: LMJF_36_1760.
Nicotinate D-ribonucleotide <=> Nicotinate. Nicotinate D-ribonucleotide + Diphosphate + ADP + Orthophosphate <=> Nicotinate + 5-Phospho-alpha-D-ribose 1-diphosphate + ATP + H2O + H+ (R01724, EC 6.3.4.21). Catalysed by nicotinate phosphoribosyltransferase: LMJF_33_0960.
Nicotinamide D-ribonucleotide <=> NAD+. ATP + Nicotinamide D-ribonucleotide <=> Diphosphate + NAD+ (R00137, EC 2.7.7.1, 2.7.7.18). Catalysed by nicotinamide mononucleotide adenylyltransferase: LMJF_17_1340.
NAD+ => NADP+. ATP + NAD+ <=> ADP + NADP+ (R00104, EC 2.7.1.23). Catalysed by NAD+ kinase: LMJF_06_0460.
NAD+ => Nicotinamide. NAD+ + Histone N6-acetyl-L-lysine + H2O <=> Nicotinamide + Histone-L-lysine + O-Acetyl-ADP-ribose + H+ (R10633, EC 2.3.1.286). Catalysed by NAD-dependent protein deacetylase SIR2: SIR2RP1 (LMJF_26_0210); NAD-dependent protein deacetylase/lipoamidase: LMJF_34_2140.
NAD+ => Nicotinamide. NAD+ + Protein N6-acetyl-L-lysine + H2O <=> Nicotinamide + Protein lysine + O-Acetyl-ADP-ribose + H+ (R10634, EC 2.3.1.286). Catalysed by NAD-dependent protein deacetylase SIR2: SIR2RP1; NAD-dependent protein deacetylase/lipoamidase: LMJF_34_2140.

This pathway is Nicotinate and nicotinamide metabolism - Leishmania major.
KEGG pathway lma00760
Class: Metabolism > Metabolism of cofactors and vitamins
